Acetyl-CoA biosynthesis in Zoogloea dura

Class: Metabolic intermediate biosynthesis. Proteins placed by automatic annotation (unreviewed entries).

Sub-pathway: acetyl-CoA from acetate
Step 1 of 2: acetate kinase (EC 2.7.2.1). Genes: ackA (HHL15_11900, A0A848G576), ackA (HHL15_21385, A0A848G9Z4)
  acetate + ATP = acetyl phosphate + ADP [RHEA:11352]
